One subsystem of AGORA2 Lactococcus lactis subsp lactis Il1403, a genome-scale metabolic model of Lactococcus lactis subsp lactis Il1403, version 2.01: 4 reactions and 5 genes.
Reactions are grouped by the subsystem they have in other AGORA2 strains.

reaction | equation | compartment | EC | gene rule | PMID
Adenine Phosphoribosyltransferase | Adenine + 5-Phospho-alpha-D-ribose 1-diphosphate -> AMP + Diphosphate | cytoplasm | 2.4.2.7, 2.4.2.8 | g.613.peg.2359 | -
Guanine Phosphoribosyltransferase | Guanine + 5-Phospho-alpha-D-ribose 1-diphosphate -> GMP + Diphosphate | cytoplasm | 2.4.2.22, 2.4.2.7, 2.4.2.8 | g.613.peg.55 or g.613.peg.1689 | -
Hypoxanthine Phosphoribosyltransferase (Hypoxanthine) | Hypoxanthine + 5-Phospho-alpha-D-ribose 1-diphosphate -> IMP + Diphosphate | cytoplasm | 2.4.2.8 | g.613.peg.1689 or g.613.peg.55 | -
uracil phosphoribosyltransferase | 5-Phospho-alpha-D-ribose 1-diphosphate + uracil -> Diphosphate + UMP | cytoplasm | 2.4.2.9 | g.613.peg.108 and (g.613.peg.1102 or g.613.peg.108) | -

Genes: g.613.peg.2359, g.613.peg.55, g.613.peg.1689, g.613.peg.108, g.613.peg.1102

Subsystem: Nucleotide salvage pathway